# evm.TU.supercontig_9.95 targets

Organism: Carica papaya
Source: PlantRegMap
Method: promoter motif matches that lie in conserved elements or pass the FunTFBS conservation filter

Targets with a functional binding site (FunTFBS) (1):
evm.TU.supercontig_13.159

Targets with a motif in a conserved element (59):
evm.TU.supercontig_62.51, evm.TU.supercontig_118.46, evm.TU.supercontig_1258.1, evm.TU.supercontig_13.68, evm.TU.supercontig_1127.1, evm.TU.supercontig_141.12, evm.TU.supercontig_24.54, evm.TU.supercontig_19.280, evm.TU.supercontig_1620.1, evm.TU.supercontig_128.10, evm.TU.supercontig_67.19, evm.TU.supercontig_99.60, evm.TU.supercontig_107.5, evm.TU.supercontig_31.51, evm.TU.supercontig_1092.2, evm.TU.supercontig_73.10, evm.TU.supercontig_115.28, evm.TU.supercontig_70.47, evm.TU.supercontig_1347.1, evm.TU.supercontig_5.58, evm.TU.supercontig_8.272, gevm.TU.contig_28241.2, evm.TU.supercontig_423.3, evm.TU.supercontig_2.276, evm.TU.supercontig_27.21,
evm.TU.supercontig_62.76, evm.TU.supercontig_89.21, evm.TU.supercontig_2684.2, evm.TU.supercontig_73.30, evm.TU.supercontig_177.4, evm.TU.supercontig_37.71, evm.TU.supercontig_66.36, evm.TU.supercontig_17.186, evm.TU.supercontig_2758.2, evm.TU.supercontig_69.57, evm.TU.supercontig_44.8, evm.TU.supercontig_158.1, evm.TU.supercontig_94.5, evm.TU.supercontig_72.27, evm.TU.supercontig_141.15, evm.TU.supercontig_1142.1, gevm.TU.contig_28553.2, evm.TU.supercontig_21.126, evm.TU.supercontig_70.112, evm.TU.supercontig_238.1, evm.TU.supercontig_120.41, evm.TU.supercontig_14.186, evm.TU.supercontig_2.299, evm.TU.supercontig_19.196, evm.TU.supercontig_59.6,
evm.TU.supercontig_5.284, evm.TU.supercontig_695.4, evm.TU.supercontig_62.81, evm.TU.supercontig_138.22, evm.TU.supercontig_187.7, evm.TU.supercontig_157.66, evm.TU.supercontig_19.238, evm.TU.supercontig_1.163, evm.TU.supercontig_1624.1
